A KEGG organism pathway
Organism: Alloalcanivorax xenomutans (Prokaryotes > Bacteria > other Gammaproteobacteria > Alloalcanivorax)
The steps and any description are KEGG's general ones. This genome's genes are matched to them by orthology.

Reaction sequence 1 (genes listed for only part of it)
Step 1: L-Methionine => S-Adenosyl-L-methionine. Orthophosphate + Diphosphate + S-Adenosyl-L-methionine <=> ATP + L-Methionine + H2O (R00177, EC 2.5.1.6). Catalysed by S-adenosylmethionine synthetase: P40_01260.
Step 2: S-Adenosyl-L-methionine => S-Adenosylmethioninamine. S-Adenosyl-L-methionine + H+ <=> S-Adenosylmethioninamine + CO2 (R00178, EC 4.1.1.50). Catalysed by S-adenosylmethionine decarboxylase: P40_04790.
Step 3: S-Adenosylmethioninamine => 5'-Methylthioadenosine. S-Adenosylmethioninamine + Putrescine <=> 5'-Methylthioadenosine + Spermidine (R01920, EC 2.5.1.16). Catalysed by spermidine synthase: P40_20300.
Step 4: 5'-Methylthioadenosine => 5-Methylthio-D-ribose. Reaction R01401. No gene is listed for this step.
Step 5: 5-Methylthio-D-ribose => S-Methyl-5-thio-D-ribose 1-phosphate. Reaction R04143. No gene is listed for this step.
* Alternative to steps 4-5: 5'-Methylthioadenosine => S-Methyl-5-thio-D-ribose 1-phosphate. 5'-Methylthioadenosine + Orthophosphate <=> Adenine + S-Methyl-5-thio-D-ribose 1-phosphate (R01402, EC 2.4.2.28). Catalysed by purine-nucleoside/S-methyl-5'-thioadenosine phosphorylase / adenosine deaminase: P40_17825.
Step 6: S-Methyl-5-thio-D-ribose 1-phosphate <=> S-Methyl-5-thio-D-ribulose 1-phosphate (R04420, EC 5.3.1.23). Catalysed by methylthioribose-1-phosphate isomerase: P40_10740.
Step 7: S-Methyl-5-thio-D-ribulose 1-phosphate => 2,3-Diketo-5-methylthiopentyl-1-phosphate. S-Methyl-5-thio-D-ribulose 1-phosphate <=> 2,3-Diketo-5-methylthiopentyl-1-phosphate + H2O (R07392, EC 4.2.1.109). Catalysed by methylthioribulose-1-phosphate dehydratase: P40_10735.
Step 8: 2,3-Diketo-5-methylthiopentyl-1-phosphate => 2-Hydroxy-3-keto-5-methylthiopentenyl-1-phosphate. Reaction R07393. No gene is listed for this step.
Step 9: 2-Hydroxy-3-keto-5-methylthiopentenyl-1-phosphate => 1,2-Dihydroxy-5-(methylthio)pent-1-en-3-one. Reaction R07394. No gene is listed for this step.
* Alternative to steps 8-9: 2,3-Diketo-5-methylthiopentyl-1-phosphate => 1,2-Dihydroxy-5-(methylthio)pent-1-en-3-one. 2,3-Diketo-5-methylthiopentyl-1-phosphate + H2O <=> 1,2-Dihydroxy-5-(methylthio)pent-1-en-3-one + Orthophosphate (R07395, EC 3.1.3.77). Catalysed by enolase-phosphatase E1: P40_10725.
Step 10: 1,2-Dihydroxy-5-(methylthio)pent-1-en-3-one => 4-Methylthio-2-oxobutanoic acid. 1,2-Dihydroxy-5-(methylthio)pent-1-en-3-one + Oxygen <=> 4-Methylthio-2-oxobutanoic acid + Formate (R07364, EC 1.13.11.54). Catalysed by 1,2-dihydroxy-3-keto-5-methylthiopentene dioxygenase: P40_10730.
Step 11: 4-Methylthio-2-oxobutanoic acid => L-Methionine. Reaction R07396 or R12507. No gene is listed for this step.

Reaction sequence 2 (genes listed for only part of it)
Step 1: L-Aspartate => 4-Phospho-L-aspartate. ATP + L-Aspartate <=> ADP + 4-Phospho-L-aspartate (R00480, EC 2.7.2.4). Catalysed by aspartate kinase: P40_14360.
Step 2: 4-Phospho-L-aspartate => L-Aspartate 4-semialdehyde. L-Aspartate 4-semialdehyde + Orthophosphate + NADP+ <=> 4-Phospho-L-aspartate + NADPH + H+ (R02291, EC 1.2.1.11). Catalysed by aspartate-semialdehyde dehydrogenase: P40_12800, P40_12805.
Step 3: L-Aspartate 4-semialdehyde <=> L-Homoserine. L-Homoserine + NAD+ <=> L-Aspartate 4-semialdehyde + NADH + H+ (R01773, EC 1.1.1.3). Catalysed by homoserine dehydrogenase: P40_06610. Alternatively: L-Homoserine + NADP+ <=> L-Aspartate 4-semialdehyde + NADPH + H+ (R01775, EC 1.1.1.3). Catalysed by homoserine dehydrogenase: P40_06610.
Step 4: L-Homoserine <=> O-Succinyl-L-homoserine. Succinyl-CoA + L-Homoserine <=> CoA + O-Succinyl-L-homoserine (R01777, EC 2.3.1.46). Catalysed by homoserine O-acetyltransferase/O-succinyltransferase: metX (P40_01110).
Step 5: O-Succinyl-L-homoserine => L-Cystathionine. Reaction R03260. No gene is listed for this step.
Step 6: From the product of step 3: L-Homoserine => O-Phospho-L-homoserine. Reaction R01771. No gene is listed for this step.
Step 7: O-Phospho-L-homoserine => L-Cystathionine. Reaction R13363. No gene is listed for this step.
Step 8: L-Cystathionine => L-Homocysteine. Reaction R01286. No gene is listed for this step.
Step 9: L-Homocysteine => L-Methionine. 5-Methyltetrahydrofolate + L-Homocysteine <=> Tetrahydrofolate + L-Methionine (R00946, EC 2.1.1.13). Catalysed by 5-methyltetrahydrofolate--homocysteine methyltransferase: P40_10705. Alternatively: 5-Methyltetrahydropteroyltri-L-glutamate + L-Homocysteine <=> Tetrahydropteroyltri-L-glutamate + L-Methionine (R04405, EC 2.1.1.14). Catalysed by 5-methyltetrahydropteroyltriglutamate--homocysteine methyltransferase: P40_07320.

Further reactions
* S-Adenosyl-L-homocysteine => L-Homocysteine. S-Adenosyl-L-homocysteine + H2O <=> Adenosine + L-Homocysteine (R00192, EC 3.13.2.1). Catalysed by adenosylhomocysteinase: P40_01255.
* L-Serine <=> O-Acetyl-L-serine. L-Serine + Acetyl-CoA <=> O-Acetyl-L-serine + CoA (R00586, EC 2.3.1.30). Catalysed by serine O-acetyltransferase: P40_17190.
* Methanethiol => L-Methionine. O-Acetyl-L-homoserine + Methanethiol <=> L-Methionine + Acetate (R00651, EC 2.5.1.49). Catalysed by O-acetylhomoserine (thiol)-lyase: P40_20710.
* 5'-Methylthioadenosine => 5'-S-Methyl-5'-thioinosine. 5'-Methylthioadenosine + H2O <=> 5'-S-Methyl-5'-thioinosine + Ammonia (R09660, EC 3.5.4.31). Catalysed by 5-methylthioadenosine/S-adenosylhomocysteine deaminase: P40_13840, P40_15610.
* 5'-S-Methyl-5'-thioinosine => S-Methyl-5-thio-D-ribose 1-phosphate. 5'-S-Methyl-5'-thioinosine + Orthophosphate <=> Hypoxanthine + S-Methyl-5-thio-D-ribose 1-phosphate (R09668, EC 2.4.2.44). Catalysed by 5'-methylthioinosine phosphorylase: P40_08710.
* 1,2-Dihydroxy-5-(methylthio)pent-1-en-3-one => 3-(Methylthio)propanoate. 1,2-Dihydroxy-5-(methylthio)pent-1-en-3-one + Oxygen <=> 3-(Methylthio)propanoate + Formate + CO (R07363, EC 1.13.11.53). Catalysed by 1,2-dihydroxy-3-keto-5-methylthiopentene dioxygenase: P40_10730.
* S-Inosyl-L-homocysteine => S-Adenosyl-L-homocysteine. S-Adenosyl-L-homocysteine + H2O <=> S-Inosyl-L-homocysteine + Ammonia (R00193, EC 3.5.4.28). Catalysed by 5-methylthioadenosine/S-adenosylhomocysteine deaminase: P40_13840, P40_15610.
* L-Homoserine => O-Acetyl-L-homoserine. Acetyl-CoA + L-Homoserine <=> CoA + O-Acetyl-L-homoserine (R01776, EC 2.3.1.31). Catalysed by homoserine O-acetyltransferase/O-succinyltransferase: metX.
* O-Acetyl-L-homoserine => L-Homocysteine. O-Acetyl-L-homoserine + Hydrogen sulfide <=> L-Homocysteine + Acetate (R01287, EC 2.5.1.49). Catalysed by O-acetylhomoserine (thiol)-lyase: P40_20710.
* O-Acetyl-L-homoserine => L-Homocysteine. O-Acetyl-L-homoserine + Thiosulfate + Thioredoxin + H+ <=> L-Homocysteine + Sulfite + Thioredoxin disulfide + Acetate (R02026). Catalysed by O-acetylhomoserine (thiol)-lyase: P40_20710.
* 2-Oxobutanoate <=> (S)-2-Aminobutanoate. (S)-2-Aminobutanoate + 2-Oxoglutarate <=> 2-Oxobutanoate + L-Glutamate (R10991, EC 2.6.1.42). Catalysed by branched-chain amino acid aminotransferase: P40_02990.
* (S)-2-Aminobutanoate => gamma-L-Glutamyl-L-2-aminobutyrate. ATP + L-Glutamate + (S)-2-Aminobutanoate <=> ADP + Orthophosphate + gamma-L-Glutamyl-L-2-aminobutyrate (R10993, EC 6.3.2.2). Catalysed by glutamate---cysteine ligase: P40_02320.
* O-Succinyl-L-homoserine => L-Homocysteine. O-Succinyl-L-homoserine + Hydrogen sulfide <=> L-Homocysteine + Succinate (R01288, EC 2.5.1.-). Catalysed by O-succinylhomoserine sulfhydrylase: P40_12745.
* 3-Sulfino-L-alanine => 3-Sulfinylpyruvate. 3-Sulfino-L-alanine + 2-Oxoglutarate <=> 3-Sulfinylpyruvate + L-Glutamate (R02619, EC 2.6.1.1). Catalysed by aspartate aminotransferase: P40_08330.
* Mercaptopyruvate => Pyruvate. Mercaptopyruvate + Thioredoxin <=> Hydrogen sulfide + Pyruvate + Thioredoxin disulfide (R03105, EC 2.8.1.2). Catalysed by thiosulfate/3-mercaptopyruvate sulfurtransferase: P40_03580.
* L-Cysteine <=> Mercaptopyruvate. L-Cysteine + 2-Oxoglutarate <=> Mercaptopyruvate + Glutamate (R00896, EC 2.6.1.1). Catalysed by aspartate aminotransferase: P40_08330.
* L-Cysteate <=> 3-Sulfopyruvate. L-Cysteate + 2-Oxoglutarate <=> 3-Sulfopyruvate + L-Glutamate (R02433, EC 2.6.1.1). Catalysed by aspartate aminotransferase: P40_08330.
* O-Phospho-L-serine <=> 3-Phosphonooxypyruvate. O-Phospho-L-serine + 2-Oxoglutarate <=> 3-Phosphonooxypyruvate + L-Glutamate (R04173, EC 2.6.1.52). Catalysed by phosphoserine aminotransferase: P40_13830.
* 3-Phosphonooxypyruvate <=> 3-Phospho-D-glycerate. 3-Phospho-D-glycerate + NAD+ <=> 3-Phosphonooxypyruvate + NADH + H+ (R01513, EC 1.1.1.95). Catalysed by D-3-phosphoglycerate dehydrogenase / 2-oxoglutarate reductase: P40_00125.
* O-Acetyl-L-serine => S-Sulfo-L-cysteine. O-Acetyl-L-serine + Thiosulfate <=> S-Sulfo-L-cysteine + Acetate (R03132, EC 2.5.1.144). Catalysed by S-sulfo-L-cysteine synthase (O-acetyl-L-serine-dependent): P40_07165.
* L-Methionine S-oxide => L-Methionine. L-Methionine + Thioredoxin disulfide + H2O <=> L-Methionine S-oxide + Thioredoxin (R02025, EC 1.8.4.14). Catalysed by L-methionine (R)-S-oxide reductase: P40_01780.
* (2R)-3-Sulfolactate <=> 3-Sulfopyruvate. (2R)-3-Sulfolactate + NAD+ <=> 3-Sulfopyruvate + NADH + H+ (R07136, EC 1.1.1.37). Catalysed by malate dehydrogenase: P40_11820.

The pathway described above: Cysteine and methionine metabolism - Alloalcanivorax xenomutans
KEGG pathway axe00270
Class: Metabolism > Amino acid metabolism
